One subsystem of AGORA2 Anaerotruncus colihominis ERR171260, a genome-scale metabolic model of Anaerotruncus colihominis ERR171260, version 2.01: 7 reactions and 10 genes.

- ATP + L-glutamine + H2O + UTP → ADP + CTP + L-glutamate + 2 H+ + phosphate in the cytosol. CTP Synthase (Glutamine) (EC 6.3.4.2), encoded by ERR171260.contigs.RAST.CDS.1057.
- (S)-dihydroorotate + H2O ⇌ N-Carbamoyl-L-aspartate + H+ in the cytosol. Dihydroorotase (EC 3.5.2.3), encoded by ERR171260.contigs.RAST.CDS.3198 or ERR171260.contigs.RAST.CDS.793.
- GTP + Thymidine → dTMP + GDP + H+ in the cytosol. thymidine kinase GTPThymidine (EC 2.7.1.21), no gene assigned.
- ATP + Uridine → ADP + H+ + UMP in the cytosol. Uridine Kinase (ATP:Uridine) (EC 2.7.1.213, 2.7.1.48), encoded by ERR171260.contigs.RAST.CDS.3320.
- GTP + Uridine → GDP + H+ + UMP in the cytosol. uridine kinase (GTP:Uridine) (EC 2.7.1.48), encoded by ERR171260.contigs.RAST.CDS.3320.
- ITP(3-) + Uridine → H+ + IDP(3-) + UMP in the cytosol. uridine kinase (ITP:Uridine) (EC 2.7.1.48), encoded by ERR171260.contigs.RAST.CDS.3320.
- alpha-D-Ribose 5-phosphate + uracil ⇌ H2O + Pseudouridine 5-phosphate in the cytosol. yUMP synthetase (EC 4.2.1.70), encoded by (ERR171260.contigs.RAST.CDS.179 and ERR171260.contigs.RAST.CDS.3136) or (unknown gene and (ERR171260.contigs.RAST.CDS.3242 or ERR171260.contigs.RAST.CDS.2637) and ERR171260.contigs.RAST.CDS.3491 and unknown genes and ERR171260.contigs.RAST.CDS.3716).

Subsystem: Pyrimidine synthesis